Organism: Beta vulgaris subsp. vulgaris
Source: MapMan bin assignment (MapMan store resource 534)

Genes assigned to this bin (3):
- bv7_160230_qscy
- bv8_200280_auzi
- bv1_003940_hkxg

MapMan bin: RNA processing > RNA modification > mRNA polyadenylation > Cleavage Factor II (CF-IIm) complex > component Pcf11
Identifier: 16.2.2.5.2
Parent bin: RNA processing > RNA modification > mRNA polyadenylation > Cleavage Factor II (CF-IIm) complex
